Transferases: glycosyltransferases (EC 2.4) in the metabolic network seed_Seed83332_1 of Mycobacterium tuberculosis (strain ATCC 25618 / H37Rv)

- Nicotinate-nucleotide:dimethylbenzimidazole phospho-D-ribosyltransferase (rxn02897): nicotinate beta-D-ribonucleotide + 5,6-dimethylbenzimidazole <=> alpha-ribazole 5'-phosphate + H(+) + nicotinate [cytoplasm]. Genes: peg.2209. EC 2.4.2.21
- inosine:phosphate alpha-D-ribosyltransferase (rxn01358): alpha-D-ribose 1-phosphate + hypoxanthine <=> inosine + phosphate [cytoplasm]. Genes: peg.3310. EC 2.4.2.1, 2.4.2.28
- Adenosine:phosphate alpha-D-ribosyltransferase (rxn01138): alpha-D-ribose 1-phosphate + adenine <=> adenosine + phosphate [cytoplasm]. Genes: peg.3310. EC 2.4.2.1, 2.4.2.28
- stearoyl-lipoteichoic acid synthesis (n=24), linked, glucose substituted (rxn10300): 24 UDP + Stearoyllipoteichoic acid (n=24), linked, glucose substituted <=> 24 UDP-alpha-D-glucose + Stearoyllipoteichoic acid (n=24), linked, unsubstituted [cytoplasm]. EC 2.4.1.52
- isoheptadecanoyl-lipoteichoic acid synthesis (n=24), linked, glucose substituted (rxn10301): 24 UDP + Isoheptadecanoyllipoteichoic acid (n=24), linked, glucose substituted <=> 24 UDP-alpha-D-glucose + Isoheptadecanoyllipoteichoic acid (n=24), linked, unsubstituted [cytoplasm]. EC 2.4.1.52
- anteisoheptadecanoyl-lipoteichoic acid synthesis (n=24), linked, glucose substituted (rxn10302): 24 UDP + Anteisoheptadecanoyllipoteichoic acid (n=24), linked, glucose substituted <=> 24 UDP-alpha-D-glucose + Anteisoheptadecanoyllipoteichoic acid (n=24), linked, unsubstituted [cytoplasm]. EC 2.4.1.52
- GMP:diphosphate 5-phospho-alpha-D-ribosyltransferase (rxn00915): 5-phospho-alpha-D-ribose 1-diphosphate + guanine => GMP + diphosphate [cytoplasm]. Genes: peg.3627. EC 2.4.2.8, 2.4.2.22
- IMP:diphosphate phospho-D-ribosyltransferase (rxn00836): 5-phospho-alpha-D-ribose 1-diphosphate + hypoxanthine => IMP + diphosphate [cytoplasm]. Genes: peg.3627. EC 2.4.2.8
- Deoxyadenosine:orthophosphate ribosyltransferase (rxn01859): 2-deoxy-alpha-D-ribose 1-phosphate + adenine <=> 2'-deoxyadenosine + phosphate [cytoplasm]. Genes: peg.3310. EC 2.4.2.1
- guanosine:phosphate alpha-D-ribosyltransferase (rxn01548): alpha-D-ribose 1-phosphate + guanine <=> guanosine + phosphate [cytoplasm]. Genes: peg.3310. EC 2.4.2.1
- Deoxyguanosine:orthophosphate ribosyltransferase (rxn01446): 2-deoxy-alpha-D-ribose 1-phosphate + guanine <=> 2'-deoxyguanosine + phosphate [cytoplasm]. Genes: peg.3310. EC 2.4.2.1
- Deoxyinosine:orthophosphate ribosyltransferase (rxn01985): 2-deoxy-alpha-D-ribose 1-phosphate + hypoxanthine <=> 2'-deoxyinosine + phosphate [cytoplasm]. Genes: peg.3310. EC 2.4.2.1
- Poly(glycerol-phosphate) alpha-glucosyltransferase (rxn10193): 45 UDP + Prenol-45n teichoic acid-glucose substituted <=> 45 UDP-alpha-D-glucose + Prenol-45n teichoic acid [cytoplasm]. EC 2.4.1.52
- 1-(5-phospho-D-ribosyl)-ATP:diphosphate phospho-alpha-D-ribosyl-transferase (rxn00789): 5-phospho-alpha-D-ribose 1-diphosphate + ATP => diphosphate + 1-(5-phospho-beta-D-ribosyl)-ATP [cytoplasm]. Genes: peg.2123. EC 2.4.2.17
- 5-phosphoribosylamine:diphosphate phospho-alpha-D-ribosyltransferase (glutamate-amidating) (rxn00790): 5-phospho-alpha-D-ribose 1-diphosphate + L-glutamine + H2O => diphosphate + 5-phospho-beta-D-ribosylamine + L-glutamate [cytoplasm]. Genes: peg.809. EC 2.4.2.14
- S-methyl-5'-thioadenosine:phosphate S-methyl-5-thio-alpha-D-ribosyl-transferase (rxn01022): S-methyl-5'-thioadenosine + phosphate <=> 5-(methylsulfanyl)-alpha-D-ribose 1-phosphate + adenine [cytoplasm]. Genes: peg.535. EC 2.4.2.28
- Nicotinate D-ribonucleotide:diphosphate phosphoribosyltransferase (rxn01265): nicotinate beta-D-ribonucleotide + diphosphate <=> 5-phospho-alpha-D-ribose 1-diphosphate + H(+) + nicotinate [cytoplasm]. Genes: peg.573 or peg.1332. EC 2.4.2.11
- Nicotinate-nucleotide:pyrophosphate phosphoribosyltransferase (carboxylating) (rxn02402): 5-phospho-alpha-D-ribose 1-diphosphate + 2 H(+) + quinolinate => nicotinate beta-D-ribonucleotide + diphosphate + CO2 [cytoplasm]. Genes: peg.1598. EC 2.4.2.19
- Nicotinate D-ribonucleoside:orthophosphate ribosyltransferase (rxn01647): beta-D-ribosylnicotinate + phosphate <=> alpha-D-ribose 1-phosphate + H(+) + nicotinate [cytoplasm]. Genes: peg.3310. EC 2.4.2.1
- Orotidine-5'-phosphate:diphosphate phospho-alpha-D-ribosyl-transferase (rxn01362): 5-phospho-alpha-D-ribose 1-diphosphate + orotate => orotidine 5'-phosphate + diphosphate [cytoplasm]. Genes: peg.382. EC 2.4.2.10
- N-Ribosylnicotinamide:orthophosphate ribosyltransferase (rxn01646): beta-nicotinamide D-riboside + phosphate <=> alpha-D-ribose 1-phosphate + H(+) + nicotinamide [cytoplasm]. Genes: peg.3310. EC 2.4.2.1
- Xanthosine:orthophosphate ribosyltransferase (rxn01649): alpha-D-ribose 1-phosphate + xanthine <=> xanthosine + phosphate [cytoplasm]. Genes: peg.3310. EC 2.4.2.1
- XMP:pyrophosphate phosphoribosyltransferase (rxn01544): 5-phospho-alpha-D-ribose 1-diphosphate + xanthine => XMP + diphosphate [cytoplasm]. Genes: peg.3627. EC 2.4.2.22
- AMP:diphosphate phospho-D-ribosyltransferase (rxn00139): 5-phospho-alpha-D-ribose 1-diphosphate + adenine => diphosphate + AMP [cytoplasm]. Genes: peg.2586. EC 2.4.2.7
- N-(5-Phospho-D-ribosyl)anthranilate:pyrophosphate phosphoribosyl-transferase (rxn00791): 5-phospho-alpha-D-ribose 1-diphosphate + anthranilate => diphosphate + N-(5-phospho-beta-D-ribosyl)anthranilate [cytoplasm]. Genes: peg.2194. EC 2.4.2.18
- thymidine:phosphate deoxy-alpha-D-ribosyltransferase (rxn01146): 2-deoxy-alpha-D-ribose 1-phosphate + Thymine <=> thymidine + phosphate [cytoplasm]. Genes: peg.3317. EC 2.4.2.2, 2.4.2.4
- UDP-N-acetyl-D-glucosamine:N-acetyl-alpha-D-muramyl(oyl-L-Ala-gamma-D-Glu-L-Lys-D-Ala-D-Ala)-diphosphoundecaprenol 4-beta-N-acetylglucosaminlytransferase (rxn03933): UDP + beta-D-GlcNAc-(1->4)-Mur2Ac(oyl-L-Ala-gamma-D-Glu-L-Lys-D-Ala-D-Ala)-di-trans,octa-cis-undecaprenyl diphosphate + H(+) <=> UDP-N-acetyl-alpha-D-glucosamine + Mur2Ac(oyl-L-Ala-gamma-D-Glu-L-Lys-D-Ala-D-Ala)-di-trans,octa-cis-undecaprenyl diphosphate [cytoplasm]. Genes: peg.2155. EC 2.4.1.227
- alpha,alpha-Trehalose:orthophosphate beta-D-glucosyltransferase (rxn01966): D-glucose + beta-D-glucose 1-phosphate <=> alpha,alpha-trehalose + phosphate [cytoplasm]. Genes: peg.2008 and peg.3404. EC 2.4.1.64
- UDP-N-acetyl-D-glucosamine:undecaprenyl-diphospho-N-acetylmuramoyl-L-alanyl-gamma-D-glutamyl-meso-2,6-diaminopimeloyl-D-alanyl-D-alanine 4-beta-N-acetylglucosaminlytransferase (rxn03408): UDP + di-trans,octa-cis-undecaprenyl diphospho-[N-acetyl-alpha-D-glucosaminyl-(1->4)]-N-acetyl-alpha-D-muramoyl-L-alanyl-D-glutamyl-meso-2,6-diaminopimeloyl-D-alanyl-D-alanine + H(+) <=> UDP-N-acetyl-alpha-D-glucosamine + di-trans,octa-cis-undecaprenyl diphospho-N-acetyl-alpha-D-muramoyl-L-alanyl-D-glutamyl-meso-2,6-diaminopimeloyl-D-alanyl-D-alanine [cytoplasm]. Genes: peg.2155. EC 2.4.1.227
- UDP-N-acetyl-D-mannosamine:N-acetyl-beta-D-glucosaminyldiphosphoundecaprenol beta-1,4-N-acetylmannosaminyltransferase (rxn03852): UDP + N-acetyl-beta-D-mannosaminyl-(1->4)-N-acetyl-alpha-D-glucosaminyl di-trans,octa-cis-undecaprenyl diphosphate + H(+) <=> UDP-N-acetyl-alpha-D-mannosamine + N-acetyl-alpha-D-glucosaminyl-di-trans,octa-cis-undecaprenyl diphosphate [cytoplasm]. EC 2.4.1.187
- Amylomaltase (maltohexaose) (rxn08129): alpha-maltoheptaose + D-glucose <=> alpha-maltohexaose + D-maltose [cytoplasm]. Genes: peg.1783. EC 2.4.1.25
- deoxyuridine:orthophosphate 2-deoxy-D-ribosyltransferase (rxn01799): 2-deoxy-alpha-D-ribose 1-phosphate + Uracil <=> 2'-deoxyuridine + phosphate [cytoplasm]. Genes: peg.3310. EC 2.4.2.1, 2.4.2.3, 2.4.2.4
- UDP-glucose:D-glucose-6-phosphate 1-alpha-D-glucosyltransferase (rxn00605): UDP + alpha,alpha-trehalose 6-phosphate + H(+) <=> D-glucose 6-phosphate + UDP-alpha-D-glucose [cytoplasm]. Genes: peg.3493. EC 2.4.1.15
- Amylomaltase (maltotriose) (rxn08126): D-glucose + alpha-maltotetraose <=> D-maltose + alpha-maltotriose [cytoplasm]. Genes: peg.1783. EC 2.4.1.25
- Maltose:phosphate 1-beta-D-glucosyltransferase (rxn01132): D-glucose + beta-D-glucose 1-phosphate <=> D-maltose + phosphate [cytoplasm]. Genes: peg.2008 and peg.3404. EC 2.4.1.8
- Amylomaltase (maltotetraose) (rxn08127): alpha-maltopentaose + D-glucose <=> D-maltose + alpha-maltotetraose [cytoplasm]. Genes: peg.1783. EC 2.4.1.25
- Amylomaltase (maltopentaose) (rxn08128): alpha-maltopentaose + D-maltose <=> alpha-maltohexaose + D-glucose [cytoplasm]. Genes: peg.1783. EC 2.4.1.25
- UMP:diphosphate phospho-alpha-D-ribosyltransferase (rxn00711): 5-phospho-alpha-D-ribose 1-diphosphate + Uracil => diphosphate + UMP [cytoplasm]. Genes: peg.1381. EC 2.4.2.9
